Polypeptide chain elongation in Arcobacter caeni

Class: Protein biosynthesis. Proteins placed by automatic annotation (unreviewed entries).

Other members. Genes: efp (B0174_05670, A0A363D0Z7)
